Organism: Trifolium pratense
Source: PlantRegMap
Method: promoter scan with the factor's binding motif, no further support

Genes with the motif in their promoter (415):
Tp57577_TGAC_v2_gene951, Tp57577_TGAC_v2_gene28335, Tp57577_TGAC_v2_gene32834, Tp57577_TGAC_v2_gene31328, Tp57577_TGAC_v2_gene16038, Tp57577_TGAC_v2_gene30429, Tp57577_TGAC_v2_gene19142, Tp57577_TGAC_v2_gene6836, Tp57577_TGAC_v2_gene32949, Tp57577_TGAC_v2_gene38346, Tp57577_TGAC_v2_gene27464, Tp57577_TGAC_v2_gene16922, Tp57577_TGAC_v2_gene25477, Tp57577_TGAC_v2_gene28084, Tp57577_TGAC_v2_gene23510, Tp57577_TGAC_v2_gene29128, Tp57577_TGAC_v2_gene24125, Tp57577_TGAC_v2_gene40248, Tp57577_TGAC_v2_gene8283, Tp57577_TGAC_v2_gene18492, Tp57577_TGAC_v2_gene10195, Tp57577_TGAC_v2_gene28564, Tp57577_TGAC_v2_gene25487, Tp57577_TGAC_v2_gene11357, Tp57577_TGAC_v2_gene7197,
Tp57577_TGAC_v2_gene4147, Tp57577_TGAC_v2_gene30371, Tp57577_TGAC_v2_gene21291, Tp57577_TGAC_v2_gene7033, Tp57577_TGAC_v2_gene10851, Tp57577_TGAC_v2_gene3362, Tp57577_TGAC_v2_gene3054, Tp57577_TGAC_v2_gene2297, Tp57577_TGAC_v2_gene6504, Tp57577_TGAC_v2_gene23712, Tp57577_TGAC_v2_gene36025, Tp57577_TGAC_v2_gene34615, Tp57577_TGAC_v2_gene7133, Tp57577_TGAC_v2_gene31927, Tp57577_TGAC_v2_gene15531, Tp57577_TGAC_v2_gene11075, Tp57577_TGAC_v2_gene33607, Tp57577_TGAC_v2_gene23873, Tp57577_TGAC_v2_gene16053, Tp57577_TGAC_v2_gene2994, Tp57577_TGAC_v2_gene23509, Tp57577_TGAC_v2_gene38818, Tp57577_TGAC_v2_gene38607, Tp57577_TGAC_v2_gene13708, Tp57577_TGAC_v2_gene34200,
Tp57577_TGAC_v2_gene11462, Tp57577_TGAC_v2_gene32219, Tp57577_TGAC_v2_gene39709, Tp57577_TGAC_v2_gene5378, Tp57577_TGAC_v2_gene36399, Tp57577_TGAC_v2_gene22447, Tp57577_TGAC_v2_gene37164, Tp57577_TGAC_v2_gene20623, Tp57577_TGAC_v2_gene13079, Tp57577_TGAC_v2_gene40165, Tp57577_TGAC_v2_gene13401, Tp57577_TGAC_v2_gene25774, Tp57577_TGAC_v2_gene36800, Tp57577_TGAC_v2_gene6258, Tp57577_TGAC_v2_gene27929, Tp57577_TGAC_v2_gene22663, Tp57577_TGAC_v2_gene632, Tp57577_TGAC_v2_gene28708, Tp57577_TGAC_v2_gene4490, Tp57577_TGAC_v2_gene24140, Tp57577_TGAC_v2_gene19417, Tp57577_TGAC_v2_gene20578, Tp57577_TGAC_v2_gene2867, Tp57577_TGAC_v2_gene23348, Tp57577_TGAC_v2_gene3024,
Tp57577_TGAC_v2_gene25460, Tp57577_TGAC_v2_gene19107, Tp57577_TGAC_v2_gene27411, Tp57577_TGAC_v2_gene27413, Tp57577_TGAC_v2_gene549, Tp57577_TGAC_v2_gene659, Tp57577_TGAC_v2_gene16757, Tp57577_TGAC_v2_gene37103, Tp57577_TGAC_v2_gene33264, Tp57577_TGAC_v2_gene4974, Tp57577_TGAC_v2_gene24836, Tp57577_TGAC_v2_gene26854, Tp57577_TGAC_v2_gene27686, Tp57577_TGAC_v2_gene31779, Tp57577_TGAC_v2_gene26176, Tp57577_TGAC_v2_gene12232, Tp57577_TGAC_v2_gene5818, Tp57577_TGAC_v2_gene22873, Tp57577_TGAC_v2_gene5002, Tp57577_TGAC_v2_gene5560, Tp57577_TGAC_v2_gene32189, Tp57577_TGAC_v2_gene39148, Tp57577_TGAC_v2_gene35709, Tp57577_TGAC_v2_gene10475, Tp57577_TGAC_v2_gene35927,
Tp57577_TGAC_v2_gene3225, Tp57577_TGAC_v2_gene18955, Tp57577_TGAC_v2_gene2524, Tp57577_TGAC_v2_gene348, Tp57577_TGAC_v2_gene11086, Tp57577_TGAC_v2_gene19515, Tp57577_TGAC_v2_gene5654, Tp57577_TGAC_v2_gene643, Tp57577_TGAC_v2_gene29215, Tp57577_TGAC_v2_gene11910, Tp57577_TGAC_v2_gene24182, Tp57577_TGAC_v2_gene18310, Tp57577_TGAC_v2_gene6921, Tp57577_TGAC_v2_gene17352, Tp57577_TGAC_v2_gene6503, Tp57577_TGAC_v2_gene36364, Tp57577_TGAC_v2_gene22553, Tp57577_TGAC_v2_gene8853, Tp57577_TGAC_v2_gene36485, Tp57577_TGAC_v2_gene22172, Tp57577_TGAC_v2_gene14491, Tp57577_TGAC_v2_gene8161, Tp57577_TGAC_v2_gene38380, Tp57577_TGAC_v2_gene4124, Tp57577_TGAC_v2_gene23486,
Tp57577_TGAC_v2_gene6855, Tp57577_TGAC_v2_gene36473, Tp57577_TGAC_v2_gene10830, Tp57577_TGAC_v2_gene38737, Tp57577_TGAC_v2_gene22569, Tp57577_TGAC_v2_gene30144, Tp57577_TGAC_v2_gene5522, Tp57577_TGAC_v2_gene35558, Tp57577_TGAC_v2_gene32854, Tp57577_TGAC_v2_gene29287, Tp57577_TGAC_v2_gene20562, Tp57577_TGAC_v2_gene39931, Tp57577_TGAC_v2_gene11157, Tp57577_TGAC_v2_gene8193, Tp57577_TGAC_v2_gene1681, Tp57577_TGAC_v2_gene3959, Tp57577_TGAC_v2_gene31504, Tp57577_TGAC_v2_gene23172, Tp57577_TGAC_v2_gene4224, Tp57577_TGAC_v2_gene4729, Tp57577_TGAC_v2_gene11510, Tp57577_TGAC_v2_gene18386, Tp57577_TGAC_v2_gene19974, Tp57577_TGAC_v2_gene34170, Tp57577_TGAC_v2_gene304,
Tp57577_TGAC_v2_gene27541, Tp57577_TGAC_v2_gene8486, Tp57577_TGAC_v2_gene19362, Tp57577_TGAC_v2_gene8673, Tp57577_TGAC_v2_gene3297, Tp57577_TGAC_v2_gene9788, Tp57577_TGAC_v2_gene26552, Tp57577_TGAC_v2_gene31257, Tp57577_TGAC_v2_gene20703, Tp57577_TGAC_v2_gene27917, Tp57577_TGAC_v2_gene5703, Tp57577_TGAC_v2_gene7631, Tp57577_TGAC_v2_gene35244, Tp57577_TGAC_v2_gene27921, Tp57577_TGAC_v2_gene18089, Tp57577_TGAC_v2_gene27295, Tp57577_TGAC_v2_gene18640, Tp57577_TGAC_v2_gene8957, Tp57577_TGAC_v2_gene9560, Tp57577_TGAC_v2_gene2467, Tp57577_TGAC_v2_gene32176, Tp57577_TGAC_v2_gene23795, Tp57577_TGAC_v2_gene25690, Tp57577_TGAC_v2_gene23218, Tp57577_TGAC_v2_gene8437,
Tp57577_TGAC_v2_gene33532, Tp57577_TGAC_v2_gene11147, Tp57577_TGAC_v2_gene39725, Tp57577_TGAC_v2_gene39305, Tp57577_TGAC_v2_gene36504, Tp57577_TGAC_v2_gene23318, Tp57577_TGAC_v2_gene30637, Tp57577_TGAC_v2_gene28889, Tp57577_TGAC_v2_gene26646, Tp57577_TGAC_v2_gene12020, Tp57577_TGAC_v2_gene25669, Tp57577_TGAC_v2_gene9667, Tp57577_TGAC_v2_gene22379, Tp57577_TGAC_v2_gene3560, Tp57577_TGAC_v2_gene22406, Tp57577_TGAC_v2_gene29951, Tp57577_TGAC_v2_gene31213, Tp57577_TGAC_v2_gene19401, Tp57577_TGAC_v2_gene10029, Tp57577_TGAC_v2_gene35297, Tp57577_TGAC_v2_gene14174, Tp57577_TGAC_v2_gene409, Tp57577_TGAC_v2_gene11513, Tp57577_TGAC_v2_gene39953, Tp57577_TGAC_v2_gene17265,
Tp57577_TGAC_v2_gene7723, Tp57577_TGAC_v2_gene14700, Tp57577_TGAC_v2_gene573, Tp57577_TGAC_v2_gene15172, Tp57577_TGAC_v2_gene31217, Tp57577_TGAC_v2_gene22721, Tp57577_TGAC_v2_gene4913, Tp57577_TGAC_v2_gene12284, Tp57577_TGAC_v2_gene17661, Tp57577_TGAC_v2_gene9170, Tp57577_TGAC_v2_gene10166, Tp57577_TGAC_v2_gene17703, Tp57577_TGAC_v2_gene38117, Tp57577_TGAC_v2_gene28956, Tp57577_TGAC_v2_gene13887, Tp57577_TGAC_v2_gene34773, Tp57577_TGAC_v2_gene9113, Tp57577_TGAC_v2_gene18173, Tp57577_TGAC_v2_gene10180, Tp57577_TGAC_v2_gene882, Tp57577_TGAC_v2_gene5673, Tp57577_TGAC_v2_gene7195, Tp57577_TGAC_v2_gene20842, Tp57577_TGAC_v2_gene24740, Tp57577_TGAC_v2_gene36656,
Tp57577_TGAC_v2_gene5740, Tp57577_TGAC_v2_gene32053, Tp57577_TGAC_v2_gene28824, Tp57577_TGAC_v2_gene511, Tp57577_TGAC_v2_gene2520, Tp57577_TGAC_v2_gene34860, Tp57577_TGAC_v2_gene11940, Tp57577_TGAC_v2_gene5094, Tp57577_TGAC_v2_gene37458, Tp57577_TGAC_v2_gene37342, Tp57577_TGAC_v2_gene38432, Tp57577_TGAC_v2_gene19445, Tp57577_TGAC_v2_gene4346, Tp57577_TGAC_v2_gene24756, Tp57577_TGAC_v2_gene8100, Tp57577_TGAC_v2_gene24608, Tp57577_TGAC_v2_gene16569, Tp57577_TGAC_v2_gene15491, Tp57577_TGAC_v2_gene14284, Tp57577_TGAC_v2_gene15221, Tp57577_TGAC_v2_gene35705, Tp57577_TGAC_v2_gene1307, Tp57577_TGAC_v2_gene25601, Tp57577_TGAC_v2_gene39210, Tp57577_TGAC_v2_gene22240,
Tp57577_TGAC_v2_gene30646, Tp57577_TGAC_v2_gene40551, Tp57577_TGAC_v2_gene9217, Tp57577_TGAC_v2_gene6865, Tp57577_TGAC_v2_gene38617, Tp57577_TGAC_v2_gene3495, Tp57577_TGAC_v2_gene35348, Tp57577_TGAC_v2_gene36838, Tp57577_TGAC_v2_gene10339, Tp57577_TGAC_v2_gene33097, Tp57577_TGAC_v2_gene29877, Tp57577_TGAC_v2_gene8008, Tp57577_TGAC_v2_gene4952, Tp57577_TGAC_v2_gene39653, Tp57577_TGAC_v2_gene34856, Tp57577_TGAC_v2_gene34389, Tp57577_TGAC_v2_gene12804, Tp57577_TGAC_v2_gene20915, Tp57577_TGAC_v2_gene26954, Tp57577_TGAC_v2_gene21809, Tp57577_TGAC_v2_gene37877, Tp57577_TGAC_v2_gene7788, Tp57577_TGAC_v2_gene7110, Tp57577_TGAC_v2_gene16087, Tp57577_TGAC_v2_gene23097,
Tp57577_TGAC_v2_gene38628, Tp57577_TGAC_v2_gene14591, Tp57577_TGAC_v2_gene18409, Tp57577_TGAC_v2_gene1541, Tp57577_TGAC_v2_gene10284, Tp57577_TGAC_v2_gene15210, Tp57577_TGAC_v2_gene17983, Tp57577_TGAC_v2_gene31752, Tp57577_TGAC_v2_gene29820, Tp57577_TGAC_v2_gene35901, Tp57577_TGAC_v2_gene35228, Tp57577_TGAC_v2_gene5988, Tp57577_TGAC_v2_gene37256, Tp57577_TGAC_v2_gene26194, Tp57577_TGAC_v2_gene23316, Tp57577_TGAC_v2_gene17684, Tp57577_TGAC_v2_gene38294, Tp57577_TGAC_v2_gene10202, Tp57577_TGAC_v2_gene25899, Tp57577_TGAC_v2_gene22521, Tp57577_TGAC_v2_gene15442, Tp57577_TGAC_v2_gene8844, Tp57577_TGAC_v2_gene15230, Tp57577_TGAC_v2_gene30837, Tp57577_TGAC_v2_gene35768,
Tp57577_TGAC_v2_gene38158, Tp57577_TGAC_v2_gene30354, Tp57577_TGAC_v2_gene10209, Tp57577_TGAC_v2_gene40258, Tp57577_TGAC_v2_gene4360, Tp57577_TGAC_v2_gene29946, Tp57577_TGAC_v2_gene23146, Tp57577_TGAC_v2_gene24729, Tp57577_TGAC_v2_gene13487, Tp57577_TGAC_v2_gene26702, Tp57577_TGAC_v2_gene36225, Tp57577_TGAC_v2_gene37014, Tp57577_TGAC_v2_gene26705, Tp57577_TGAC_v2_gene26192, Tp57577_TGAC_v2_gene37406, Tp57577_TGAC_v2_gene14315, Tp57577_TGAC_v2_gene11779, Tp57577_TGAC_v2_gene32680, Tp57577_TGAC_v2_gene10764, Tp57577_TGAC_v2_gene38622, Tp57577_TGAC_v2_gene12369, Tp57577_TGAC_v2_gene3458, Tp57577_TGAC_v2_gene22568, Tp57577_TGAC_v2_gene27369, Tp57577_TGAC_v2_gene27816,
Tp57577_TGAC_v2_gene35827, Tp57577_TGAC_v2_gene8401, Tp57577_TGAC_v2_gene7645, Tp57577_TGAC_v2_gene9609, Tp57577_TGAC_v2_gene35904, Tp57577_TGAC_v2_gene29229, Tp57577_TGAC_v2_gene11919, Tp57577_TGAC_v2_gene27406, Tp57577_TGAC_v2_gene27417, Tp57577_TGAC_v2_gene30610, Tp57577_TGAC_v2_gene14612, Tp57577_TGAC_v2_gene32792, Tp57577_TGAC_v2_gene31588, Tp57577_TGAC_v2_gene31326, Tp57577_TGAC_v2_gene24035, Tp57577_TGAC_v2_gene31142, Tp57577_TGAC_v2_gene11606, Tp57577_TGAC_v2_gene28947, Tp57577_TGAC_v2_gene17219, Tp57577_TGAC_v2_gene29452, Tp57577_TGAC_v2_gene3419, Tp57577_TGAC_v2_gene9776, Tp57577_TGAC_v2_gene29698, Tp57577_TGAC_v2_gene8650, Tp57577_TGAC_v2_gene5511,
Tp57577_TGAC_v2_gene22736, Tp57577_TGAC_v2_gene3726, Tp57577_TGAC_v2_gene17793, Tp57577_TGAC_v2_gene36780, Tp57577_TGAC_v2_gene6985, Tp57577_TGAC_v2_gene35153, Tp57577_TGAC_v2_gene16036, Tp57577_TGAC_v2_gene26656, Tp57577_TGAC_v2_gene14048, Tp57577_TGAC_v2_gene21875, Tp57577_TGAC_v2_gene4229, Tp57577_TGAC_v2_gene21904, Tp57577_TGAC_v2_gene15926, Tp57577_TGAC_v2_gene36212, Tp57577_TGAC_v2_gene36641, Tp57577_TGAC_v2_gene4972, Tp57577_TGAC_v2_gene23513, Tp57577_TGAC_v2_gene23725, Tp57577_TGAC_v2_gene4336, Tp57577_TGAC_v2_gene16947, Tp57577_TGAC_v2_gene10892, Tp57577_TGAC_v2_gene39667, Tp57577_TGAC_v2_gene25612, Tp57577_TGAC_v2_gene40285, Tp57577_TGAC_v2_gene22223,
Tp57577_TGAC_v2_gene34923, Tp57577_TGAC_v2_gene28085, Tp57577_TGAC_v2_gene24050, Tp57577_TGAC_v2_gene7610, Tp57577_TGAC_v2_gene22004, Tp57577_TGAC_v2_gene22441, Tp57577_TGAC_v2_gene14678, Tp57577_TGAC_v2_gene33025, Tp57577_TGAC_v2_gene924, Tp57577_TGAC_v2_gene27819, Tp57577_TGAC_v2_gene38361, Tp57577_TGAC_v2_gene22867, Tp57577_TGAC_v2_gene25314, Tp57577_TGAC_v2_gene36747, Tp57577_TGAC_v2_gene28755, Tp57577_TGAC_v2_gene38040, Tp57577_TGAC_v2_gene39593, Tp57577_TGAC_v2_gene19670, Tp57577_TGAC_v2_gene22237, Tp57577_TGAC_v2_gene2598, Tp57577_TGAC_v2_gene10262, Tp57577_TGAC_v2_gene3643, Tp57577_TGAC_v2_gene26029, Tp57577_TGAC_v2_gene8050, Tp57577_TGAC_v2_gene31281,
Tp57577_TGAC_v2_gene35014, Tp57577_TGAC_v2_gene18878, Tp57577_TGAC_v2_gene6183, Tp57577_TGAC_v2_gene16695, Tp57577_TGAC_v2_gene33792, Tp57577_TGAC_v2_gene29815, Tp57577_TGAC_v2_gene19527, Tp57577_TGAC_v2_gene24145, Tp57577_TGAC_v2_gene17887, Tp57577_TGAC_v2_gene7526, Tp57577_TGAC_v2_gene30250, Tp57577_TGAC_v2_gene33876, Tp57577_TGAC_v2_gene29844, Tp57577_TGAC_v2_gene7398, Tp57577_TGAC_v2_gene39241

Regulon: Tp57577_TGAC_v2_gene39769 targets
